Organism: Roseivivax halodurans JCM 10272. Proteins placed by automatic annotation (unreviewed entries).

Member: dTDP-4-dehydrorhamnose 3,5-epimerase (EC 5.1.3.13). Genes: OCH239_21310 (X7E4W2)
  dTDP-4-dehydro-6-deoxy-alpha-D-glucose = dTDP-4-dehydro-beta-L-rhamnose [RHEA:16969]
Member: dTDP-4-dehydrorhamnose reductase (EC 1.1.1.133). Genes: OCH239_21320 (X7E4L0)
  dTDP-beta-L-rhamnose + NADP(+) = dTDP-4-dehydro-beta-L-rhamnose + NADPH + H(+) [RHEA:21796]

Pathway: dTDP-L-rhamnose biosynthesis (carbohydrate biosynthesis) in Roseivivax halodurans JCM 10272.
